# Protein modification > lipidation > Cys-linked S-acylation > palmitoyl-protein thioesterase (PPT)

Organism: Physcomitrium patens
Source: MapMan bin assignment (MapMan store resource 542)

Genes assigned to this bin (2):
- pp3c14_9000v3.1
- pp3c8_13160v3.1

Identifier: 18.3.3.8
Parent bin: Protein modification > lipidation > Cys-linked S-acylation
